Carbohydrate-active enzymes of one genome, by CAZy family (locus or protein name [GenBank protein]).
Glycoside Hydrolases (GH) in 38 proteins; GlycosylTransferases (GT) in 36 proteins; Polysaccharide Lyases (PL) in 4 proteins; Carbohydrate Esterases (CE) in 4 proteins; Carbohydrate-Binding Modules (CBM) in 7 proteins

GH3
  BOP93_07505 [AUZ45451.1]
  BOP93_06645 [AUZ45285.1]
  BOP93_16630 [AUZ47152.1]
GH13
  BOP93_11595 [AUZ46213.1]
  BOP93_13835 [AUZ46628.1]
  BOP93_13840 [AUZ46629.1]
  BOP93_21180 [AUZ47998.1]
  BOP93_13220 [AUZ46511.1]
GH15
  BOP93_09200 [AUZ45757.1]
GH17
  BOP93_08470 [AUZ49019.1]
GH17+GT2
  BOP93_06030 [AUZ45163.1]
GH19
  BOP93_13290 [AUZ46525.1]
  BOP93_15135 [AUZ46878.1]
  BOP93_05720 [AUZ45104.1]
GH23
  BOP93_19050 [AUZ47603.1]
  BOP93_07440 [AUZ45438.1]
  BOP93_08000 [AUZ45546.1]
  BOP93_21160 [AUZ47994.1]
GH23+CBM50+CBM50
  BOP93_14245 [AUZ46708.1]
GH39
  BOP93_09135 [AUZ45745.1]
GH50
  BOP93_06350 [AUZ45226.1]
GH68
  BOP93_09725 [AUZ49033.1]
GH73
  BOP93_18315 [AUZ47464.1]
GH77
  BOP93_11600 [AUZ46214.1]
GH102
  BOP93_24325 [AUZ48589.1]
GH103
  BOP93_22790 [AUZ48299.1]
  BOP93_22825 [AUZ48306.1]
GH186
  BOP93_01710 [AUZ48985.1]
  BOP93_05825 (MdoD) [AUZ45125.1]
GHnc
  BOP93_10605 [AUZ46021.1]
  BOP93_01115 [AUZ44222.1]
  BOP93_09510 [AUZ45815.1]
  BOP93_19525 [AUZ47693.1]
  BOP93_22820 [AUZ48305.1]
GT2
  BOP93_02010 [AUZ44394.1]
  BOP93_04730 [AUZ44912.1]
  BOP93_01715 [AUZ44336.1]
  BOP93_12500 [AUZ46378.1]
  BOP93_07885 [AUZ45524.1]
  BOP93_00750 [AUZ44154.1]
  BOP93_11565 [AUZ46207.1]
  BOP93_02220 [AUZ44436.1]
  BOP93_09155 [AUZ45749.1]
  BOP93_07860 [AUZ45520.1]
GT4
  BOP93_09125 [AUZ45743.1]
  BOP93_20700 [AUZ47905.1]
  BOP93_09140 [AUZ45746.1]
  BOP93_02215 [AUZ44435.1]
  BOP93_09130 [AUZ45744.1]
  BOP93_02165 [AUZ44425.1]
  BOP93_21730 [AUZ48103.1]
GT5
  BOP93_11610 [AUZ46216.1]
GT9
  BOP93_02160 [AUZ44424.1]
  BOP93_02155 [AUZ44423.1]
GT19
  BOP93_06150 [AUZ45187.1]
GT28
  BOP93_04525 [AUZ44872.1]
GT30
  BOP93_02270 [AUZ44446.1]
GT35
  BOP93_01620 [AUZ44319.1]
GT51
  BOP93_24620 [AUZ48646.1]
  BOP93_01875 [AUZ44368.1]
  BOP93_22035 [AUZ48158.1]
  BOP93_02965 [AUZ44581.1]
GT83
  BOP93_12515 [AUZ46381.1]
  BOP93_16445 [AUZ47119.1]
GT104
  BOP93_08120 [AUZ45569.1]
GT119
  BOP93_04520 [AUZ44871.1]
  BOP93_22830 [AUZ48307.1]
GT121
  BOP93_02225 [AUZ44437.1]
GTnc
  BOP93_11290 [AUZ46155.1]
PL1
  BOP93_11925 [AUZ49049.1]
  BOP93_21145 [AUZ47991.1]
PL5
  BOP93_04700 (AlgL) [AUZ44907.1]
PL7
  BOP93_24250 [AUZ48574.1]
CE4
  BOP93_17900 [AUZ47384.1]
CE4+GH153
  BOP93_00745 (PgaB) [AUZ44153.1]
CE9
  BOP93_21120 [AUZ47986.1]
CE11
  BOP93_04555 [AUZ44878.1]
CBM48+GH13
  BOP93_13830 [AUZ46627.1]
  BOP93_11585 [AUZ46211.1]
  BOP93_11605 [AUZ46215.1]
CBM50
  BOP93_02400 [AUZ44472.1]
  BOP93_06240 [AUZ45205.1]
  BOP93_01320 [AUZ44262.1]

The entry described above is Pseudomonas orientalis F9.